CTP biosynthesis via de novo pathway in Methylocystis hirsuta

Class: Pyrimidine metabolism. Proteins placed by automatic annotation (unreviewed entries).

Sub-pathway: UDP from UMP (UMPK route)
Step 1 of 1: UMP kinase (EC 2.7.4.22). Genes: pyrH (D1O30_06620, A0A3M9XQY4)
  UMP + ATP = UDP + ADP [RHEA:24400]

Sub-pathway: CTP from UDP
Step 2 of 2: CTP synthase (glutamine hydrolyzing) (EC 6.3.4.2). Genes: pyrG (D1O30_03485, A0A3M9XLH9)
  UTP + L-glutamine + ATP + H2O = CTP + L-glutamate + ADP + phosphate + 2 H(+) [RHEA:26426]
  UTP + NH4(+) + ATP = CTP + ADP + phosphate + 2 H(+) [RHEA:16597]
  L-glutamine + H2O = L-glutamate + NH4(+) [RHEA:15889]
